Path2Models BMID000000140726: Lysine degradation
Organism: Thalassiosira pseudonana CCMP1335
16 reactions and 16 genes.
The model assigns no subsystems; reactions are grouped by the KEGG pathway of their KEGG reaction, so a group may be only a fragment of its pathway. Arrows are two-way because the pipeline did not curate directions.

1. (S)-3-Hydroxybutanoyl-CoA hydro-lyase, EC 4.2.1.-, 4.2.1.116, 4.2.1.17, 4.2.1.55
   H2O + crotonoyl-CoA(4-) <=> (S)-3-hydroxybutanoyl-CoA(4-)  (intracellular)
   Genes: THAPSDRAFT_26365 or THAPSDRAFT_34511

2. (S)-3-Hydroxybutanoyl-CoA:NAD+ oxidoreductase, EC 1.1.1.157, 1.1.1.211, 1.1.1.35
   H(+) + NADH(2-) + acetoacetyl-CoA(4-) <=> (S)-3-hydroxybutanoyl-CoA(4-) + NAD(+)  (intracellular)
   Genes: THAPSDRAFT_11182

3. N6-(L-1,3-Dicarboxypropyl)-L-lysine:NAD+ oxidoreductase, EC 1.5.1.9
   H2O + L-saccharopine + NAD(+) <=> H(+) + NADH(2-) + allysine zwitterion + L-glutamate  (intracellular)
   Genes: THAPSDRAFT_261124

4. N6-(L-1,3-Dicarboxypropyl)-L-lysine:NADP+ oxidoreductase, EC 1.5.1.10, 1.5.1.9
   H2O + L-saccharopine + NADP(+) <=> H(+) + allysine zwitterion + NADPH + L-glutamate  (intracellular)
   Genes: THAPSDRAFT_261124

5. L-2-aminoadipate:2-oxoglutarate aminotransferase, EC 2.6.1.39
   2-oxoglutarate + L-2-aminoadipate <=> 2-oxoadipate(2-) + L-glutamate  (intracellular)
   Genes: THAPSDRAFT_34647

6. 2-Oxoadipate:lipoamde 2-oxidoreductase(decarboxylating and acceptor-succinylating), EC 1.2.4.2
   2 H(+) + 2-oxoadipate(2-) + Enzyme N6-(lipoyl)lysine <=> CO(2) + [Dihydrolipoyllysine-residue succinyltransferase] S-glutaryldihydrolipoyllysine  (intracellular)
   Genes: THAPSDRAFT_269718

7. Glutaryl-CoA:dihydrolipoamide S-succinyltransferase, EC 2.3.1.61
   dihydrolipoylprotein + glutaryl-CoA(5-) <=> CoA + [Dihydrolipoyllysine-residue succinyltransferase] S-glutaryldihydrolipoyllysine  (intracellular)
   Genes: THAPSDRAFT_36971

8. Glutaryl-CoA:(acceptor) 2,3-oxidoreductase (decarboxylating), EC 1.3.8.6, 1.3.99.7
   CO(2) + crotonoyl-CoA(4-) + a reduced electron-transfer flavoprotein <=> Electron-transferring flavoprotein + glutaryl-CoA(5-)  (intracellular)
   Genes: GCD1

9. 4-Trimethylammoniobutanal:NAD+ 1-oxidoreductase, EC 1.2.1.3, 1.2.1.47
   H2O + NAD(+) + 4-trimethylammoniobutanal <=> 2 H(+) + NADH(2-) + 4-(trimethylammonio)butanoate  (intracellular)
   Genes: ALD3 or ALD1

10. Butanoyl-CoA:(acceptor) 2,3-oxidoreductase, EC 1.3.1.44, 1.3.8.1, 1.3.99.2
   H(+) + NADH(2-) + crotonoyl-CoA(4-) <=> butanoyl-CoA + NAD(+)  (intracellular)
   Genes: ACD1 or AOX1_1 or ACD3

11. N6-(L-1,3-Dicarboxypropyl)-L-lysine:NAD+ oxidoreductase (L-lysine-forming), EC 1.5.1.7
   H2O + L-saccharopine + NAD(+) <=> H(+) + NADH(2-) + 2-oxoglutarate + L-lysinium(1+)  (intracellular)
   Genes: THAPSDRAFT_261124

12. N6-(L-1,3-Dicarboxypropyl)-L-lysine:NADP+ oxidoreductase (L-lysine-forming), EC 1.5.1.7, 1.5.1.8
   H2O + L-saccharopine + NADP(+) <=> H(+) + 2-oxoglutarate + NADPH + L-lysinium(1+)  (intracellular)
   Genes: THAPSDRAFT_261124

13. Acetyl-CoA:acetyl-CoA C-acetyltransferase, EC 2.3.1.16, 2.3.1.9
   CoA + acetoacetyl-CoA(4-) <=> 2 acetyl-CoA(4-)  (intracellular)
   Genes: AAT1_1

14. S-adenosyl-L-methionine:cytochrome-c-L-lysine N6-methyltransferase, EC 2.1.1.43, 2.1.1.59, 2.1.1.60
   S-adenosyl-L-homocysteine + Protein N6,N6,N6-trimethyl-L-lysine <=> S-adenosyl-L-methionine + protein N6,N6-dimethyl-L-lysine  (intracellular)
   Genes: THAPSDRAFT_35182 or THAPS_35510

15. S-adenosyl-L-methionine:cytochrome-c-L-lysine N6-methyltransferase, EC 2.1.1.43, 2.1.1.59, 2.1.1.60
   S-adenosyl-L-homocysteine + protein N6,N6-dimethyl-L-lysine <=> S-adenosyl-L-methionine + Protein N6-methyl-L-lysine  (intracellular)
   Genes: THAPSDRAFT_35182 or THAPS_35510

16. R03875, EC 2.1.1.43, 2.1.1.59, 2.1.1.60
   H(+) + S-adenosyl-L-homocysteine + Protein N6-methyl-L-lysine <=> S-adenosyl-L-methionine + Protein lysine  (intracellular)
   Genes: THAPSDRAFT_35182 or THAPS_35510